Beta-Ureidopropionase Deficiency
Mus musculus, Rat Genome Database disease ontology annotations

Identifier: DOID:9000223
Synonyms: DEFICIENCY OF BETA-UREIDOPROPIONASE; UPB1D; UPB1-RELATED CONDITION
Parent terms: is a movement disease; is a purine-pyrimidine metabolic disorder; is a Multiple Abnormalities; is a brain disease
Evidence codes: ISO sequence orthology

Genes annotated directly (1):
- Upb1 (ureidopropionase, beta): ISO from CTD; ISO from OMIM; ISO from ClinVar PMID:11783491
